One subsystem of 1944636.3 (emmamglass/ProbioticsAndWomensHealth), a genome-scale metabolic model of Parabacteroides provencensis: 15 reactions and 19 genes.
The model file names no subsystems; reactions are grouped by the subsystem or pathway that their identifiers have in BiGG, VMH, KEGG or MetaCyc, so a group may be only a fragment of its pathway.
Gene identifiers with a prefix, such as vat:B7L28_03955, appear to be sequence matches in KEGG and can belong to other species.

1. Glyoxalase Ii, EC 3.1.2.6
   (R)-S-Lactoylglutathione + H2O <-> GSH + D-Lactate + H+  (cytosol)
   Genes: vat:B7L28_03955 or pdi:BDI_0468

2. (R)-S-Lactoylglutathione methylglyoxal-lyase (isomerizing), EC 4.4.1.5
   (R)-S-Lactoylglutathione <-> GSH + 2-Oxopropanal  (cytosol)
   Genes: lwe:lwe0370 or pdi:BDI_3588

3. D-Lactate Dehydrogenase, EC 1.1.1.28
   NAD + D-Lactate <-> NADH + Pyruvate + H+  (cytosol)
   Genes: pdi:BDI_1057

4. Pyruvate Formate Lyase, EC 2.3.1.54
   CoA + Pyruvate <-> Acetyl-CoA + Formate  (cytosol)
   Genes: bfb:VU15_20305 or cbn:CbC4_0337

5. Acetyl Adenylate:Coa Acetyltransferase, EC 6.2.1.1
   CoA + Acetyl adenylate <-> AMP + Acetyl-CoA + H+  (cytosol)
   Genes: pdi:BDI_2255 or rch:RUM_09930

6. Acetyl-CoA hydrolase, EC 3.1.2.1
   H2O + Acetyl-CoA -> CoA + Acetate + H+  (cytosol)
   Genes: lbi:LEPBI_I0851

7. Pyruvate:Ubiquinone Oxidoreductase, EC 1.2.5.1
   Ferricytochrome b1 + H2O + Pyruvate <-> Ferrocytochrome b1 + CO2 + Acetate + 2 H+  (cytosol)
   Genes: pdi:BDI_0987

8. ATP:acetate adenylyltransferase, EC 6.2.1.1
   ATP + Acetate -> Acetyl adenylate + PPi  (cytosol)
   Genes: pdi:BDI_2255 or rch:RUM_09930

9. Ppdk, EC 2.7.9.1
   ATP + Phosphate + Pyruvate -> Phosphoenolpyruvate + PPi + AMP + 2 H+  (cytosol)
   Genes: pdi:BDI_1031

10. NTP:pyruvate O2-phosphotransferase, EC 2.7.1.40
   NTP + Pyruvate <-> NDP + Phosphoenolpyruvate + H+  (cytosol)
   Genes: pdi:BDI_3302

11. Malate Dehydrogenase (Oxaloacetate Decarboxylating) (Nadp+), EC 1.1.1.40
   L-Malate + NADP <-> NADPH + CO2 + Pyruvate  (cytosol)
   Genes: pdi:BDI_1733

12. ATP:pyruvate, water phosphotransferase, EC 2.7.9.2
   H2O + ATP + Pyruvate -> Phosphate + AMP + Phosphoenolpyruvate + 3 H+  (cytosol)
   Genes: tte:TTE0164

13. Pyruvate:oxygen 2-oxidoreductase (phosphorylating), EC 1.2.3.3
   O2 + Phosphate + Pyruvate + H+ -> Acetylphosphate + CO2 + H2O2  (cytosol)
   Genes: vbs:EGM51_17555

14. Acylphosphatase, EC 3.6.1.7
   H2O + Acetylphosphate -> Phosphate + Acetate + H+  (cytosol)
   Genes: pecq:AD017_30410

15. Oxaloacetate Carboxy-Lyase (Pyruvate-Forming), EC 1.1.1.38, 1.1.1.40, 4.1.1.112
   Oxaloacetate + H+ -> CO2 + Pyruvate  (cytosol)
   Genes: parc:CI960_06290 or parc:CI960_19640

Subsystem: Pyruvate metabolism